2-oxoglutarate decarboxylation to succinyl-CoA

Organism: Zea mays CML69
Source: MaizeGDB_E2P2_CML69 E2P2 pathway table (computationally predicted pathway/genome database)

Steps:
1. 2-oxoglutarate + a [2-oxoglutarate dehydrogenase E2 protein] N6-lipoyl-L-lysine + H+ => a [2-oxoglutarate dehydrogenase E2 protein] N6-S-succinyldihydrolipoyl-L-lysine + CO2 (EC 1.2.4.2; 2OXOGLUTDECARB-RXN)
   enzyme: oxoglutarate dehydrogenase (succinyl-transferring), encoded by Zm00020ab086150, Zm00020ab276090, Zm00020ab324460, Zm00020ab401320, Zm00020ab418960, Zm00020ab428200
   follows step 3
2. coenzyme A + a [2-oxoglutarate dehydrogenase E2 protein] N6-S-succinyldihydrolipoyl-L-lysine => succinyl-CoA + a [2-oxoglutarate dehydrogenase E2 protein] N6-dihydrolipoyl-L-lysine (EC 2.3.1.61; RXN0-1147)
   enzyme: dihydrolipoyllysine-residue succinyltransferase, encoded by Zm00020ab085880, Zm00020ab428320
3. a [2-oxoglutarate dehydrogenase E2 protein] N6-dihydrolipoyl-L-lysine + NAD+ => a [2-oxoglutarate dehydrogenase E2 protein] N6-lipoyl-L-lysine + NADH + H+ (EC 1.8.1.4; RXN-7716)
   enzyme: dihydrolipoyl dehydrogenase, encoded by Zm00020ab131880, Zm00020ab286460, Zm00020ab345320, Zm00020ab345620, Zm00020ab350200

Genes (13): Zm00020ab086150, Zm00020ab276090, Zm00020ab324460, Zm00020ab401320, Zm00020ab418960, Zm00020ab428200, Zm00020ab085880, Zm00020ab428320, Zm00020ab131880, Zm00020ab286460, Zm00020ab345320, Zm00020ab345620, Zm00020ab350200

Identifier: PWY-5084
Synonyms: 2-oxoglutarate dehydrogenase complex; 2-ketoglutarate dehydrogenase complex; 2-oxoglutarate dehydrogenase system; 2-ketoglutarate dehydrogenase system; α-ketoglutarate dehydrogenase system
Pathway class: Respiration
Evidence in the reference record: experimental

Summary (from the reference record of this pathway):
General Information: 2-oxo acid dehydrogenase complexes convert 2-oxo acids to the corresponding acyl-CoA derivatives and produce NADH and CO2 in an irreversible reaction. Five members of this family are known at present, including the pyruvate decarboxylase complex (PDHC, see pyruvate decarboxylation to acetyl CoA), the α-ketoglutarate dehydrogenase complex (OGDHC; this pathway) and the glycine decarboxylase complex (GDHC; see photorespiration). They all function at strategic points in (usually aerobic) catabolic pathways and are subject to stringent control [PMID 9655933]. With the exception of GDHC, the 2-oxo acid dehydrogenase complexes share a common structure. They consist of three main components, namely a 2-oxo acid dehydrogenase (E1), a dihydrolipoamide acyltransferase (E2), and dihydrolipoamide dehydrogenase (E3). In mitochondria, the E1 component is a heterodimer composed of two subunits. E1, which contains a thiamin diphosphate cofactor, catalyzes the binding of the 2-oxo acid to the lipoyl group of E2, which then transfers an acyl group (the nature of the acyl group depends on the particular enzyme) to coenzyme A, forming an acyl-CoA, while reducing the lipoyl group to dihydrolipoyl. E3 then transfers the protons to NAD+, forming NADH and restoring the dihydrolipoyllysine group back to lipoyllysine. The pathway illustrated here presents the reactions catalyzed by the α-ketoglutarate dehydrogenase complex, a key enzyme of the TCA cycle II (plants and fungi). These reactions are summarized by the general reaction 2-oxoglutarate + coenzyme A + NAD+ → succinyl-CoA + CO2 + NADH.
